AGORA2 Corynebacterium accolens ATCC 49725: Purine synthesis
Organism: Corynebacterium accolens ATCC 49725
12 reactions and 14 genes.

reaction | equation | compartment | EC | gene rule | PMID
adenylsuccinate lyase | N6-(1,2-Dicarboxyethyl)-AMP <-> AMP + Fumarate | cytosol | 4.3.2.2 | HMPREF0276_RS08180 or HMPREF0276_RS09305 | -
adenylosuccinate lyase | (S)-2-[5-Amino-1-(5-phospho-D-ribosyl)imidazole-4-carboxamido]succinate <-> 5-Amino-1-(5-Phospho-D-ribosyl)imidazole-4-carboxamide + Fumarate | cytosol | 4.3.2.2 | HMPREF0276_RS09305 or HMPREF0276_RS08180 | -
Phosphoribosylaminoimidazolecarboxamide Formyltransferase | 10-Formyltetrahydrofolate + 5-Amino-1-(5-Phospho-D-ribosyl)imidazole-4-carboxamide <-> 5-Formamido-1-(5-phospho-D-ribosyl)imidazole-4-carboxamide + 5,6,7,8-Tetrahydrofolate | cytosol | 2.1.2.3 | HMPREF0276_RS09220 and HMPREF0276_RS09220 | -
IMP Cyclohydrolase | H2O + IMP <-> 5-Formamido-1-(5-phospho-D-ribosyl)imidazole-4-carboxamide | cytosol | 2.1.2.3, 3.5.4.10 | HMPREF0276_RS09220 and HMPREF0276_RS09220 | -
Glutamine Phosphoribosyldiphosphate Amidotransferase | L-glutamine + H2O + 5-Phospho-alpha-D-ribose 1-diphosphate -> L-glutamate + Diphosphate + 5-Phospho-beta-D-ribosylamine | cytosol | 2.4.2.14 | HMPREF0276_RS08295 | -
phosphoribosylglycinamide synthetase | ATP + Glycine + 5-Phospho-beta-D-ribosylamine -> ADP + N1-(5-Phospho-D-ribosyl)glycinamide + H+ + phosphate | cytosol | 6.3.4.13 | HMPREF0276_RS08175 | -
phosphoribosylglycinamide formyltransferase, irreversible | 10-Formyltetrahydrofolate + N1-(5-Phospho-D-ribosyl)glycinamide -> N2-Formyl-N1-(5-phospho-D-ribosyl)glycinamide + H+ + 5,6,7,8-Tetrahydrofolate | cytosol | 2.1.2.2 | HMPREF0276_RS09215 | -
Phosphoribosylformylglycinamidine Synthase | ATP + N2-Formyl-N1-(5-phospho-D-ribosyl)glycinamide + L-glutamine + H2O -> ADP + 2-(Formamido)-N1-(5-phospho-D-ribosyl)acetamidine + L-glutamate + H+ + phosphate | cytosol | 6.3.5.3 | HMPREF0276_RS08210 and HMPREF0276_RS08205 and HMPREF0276_RS08215 | -
phosphoribosylaminoimidazole synthase | ATP + 2-(Formamido)-N1-(5-phospho-D-ribosyl)acetamidine -> ADP + 5-amino-1-(5-phospho-D-ribosyl)imidazole + 2 H+ + phosphate | cytosol | 6.3.3.1 | HMPREF0276_RS08300 | -
Phosphoribosylaminoimidazole carboxylase | 5-amino-1-(5-phospho-D-ribosyl)imidazole + ATP + Bicarbonate -> 5-amino-1-(5-phospho-D-ribosyl)imidazole-4-carboxylate + ADP + H+ + phosphate | cytosol | 4.1.1.21 | HMPREF0276_RS03175 and HMPREF0276_RS03180 | -
phosphoribosylaminoimidazolesuccinocarboxamide synthase | 5-amino-1-(5-phospho-D-ribosyl)imidazole-4-carboxylate + L-aspartate + ATP -> (S)-2-[5-Amino-1-(5-phospho-D-ribosyl)imidazole-4-carboxamido]succinate + ADP + H+ + phosphate | cytosol | 6.3.2.6 | HMPREF0276_RS08185 | -
GAR transformylase-T | ATP + Formate + N1-(5-Phospho-D-ribosyl)glycinamide -> ADP + N2-Formyl-N1-(5-phospho-D-ribosyl)glycinamide + H+ + phosphate | cytosol | 2.1.2.- | HMPREF0276_RS07710 | -